Menaquinone biosynthesis in Vibrio cholerae O1 biovar El Tor N16961

Genome GCF_000006745.1 (Gammaproteobacteria); 10 of 12 orthologous groups present.

- MenF, Isochorismate synthase (COG1169; EC 5.4.4.2): VC_RS03875 (WP_000245175.1, 395 aa), VC_RS09510 (WP_000902260.1, 435 aa)
- MenD, 2-succinyl-5-enolpyruvyl-6-hydroxy-3-cyclohexene-1-carboxylate synthase (COG1165; EC 2.2.1.9): VC_RS09505 (WP_001078087.1, 570 aa)
- MenH, 2-succinyl-6-hydroxy-2,4-cyclohexadiene-1-carboxylate synthase (COG0596; EC 4.2.99.20): VC_RS02655 (WP_001087495.1, 270 aa), VC_RS08350 (WP_000097999.1, 272 aa), VC_RS09555 (WP_001084839.1, 284 aa), VC_RS10100 (WP_001275057.1, 257 aa), VC_RS13085 (WP_001240449.1, 253 aa)
- MenC, O-succinylbenzoate synthase (COG1441; EC 4.2.1.113): VC_RS09490 (WP_001215211.1, 332 aa)
- MenE/FadK, O-succinylbenzoic acid-CoA ligase (COG0318; EC 6.2.1.26): VC_RS01220 (WP_000117645.1, 471 aa), VC_RS09485 (WP_001173523.1, 476 aa), VC_RS09550 (WP_000360594.1, 566 aa)
- MenB, 1,4-dihydroxy-2-naphthoyl-CoA synthase (COG0447; EC 4.1.3.36): VC_RS09495 (WP_001918720.1, 288 aa)
- FadM, 1,4-dihydroxy-2-naphthoyl-CoA hydrolase (COG0824; EC 3.1.2.28): VC_RS08875 (WP_001091290.1, 135 aa), VC_RS09340 (WP_000444695.1, 149 aa)
- MenA, 1,4-dihydroxy-2-naphthoate polyprenyltransferase (COG1575; EC 2.5.1.74): VC_RS12875 (WP_001066162.1, 305 aa)
- Add, 6-amino-6-deoxyfutalosine deaminase (COG1816; EC 3.5.4.40): VC_RS13250 (WP_000633281.1, 334 aa)
- MtnN, Futalosine hydrolase (COG0775; EC 3.2.2.26): VC_RS11455 (WP_000689868.1, 231 aa)
Not found in this genome: MqnA (COG1427), MqnD (COG2107)
